Carbohydrate-active enzymes of one genome, by CAZy family (locus or protein name [GenBank protein]).
Glycoside Hydrolases (GH) in 41 proteins; GlycosylTransferases (GT) in 24 proteins; Polysaccharide Lyases (PL) in 1 proteins; Carbohydrate Esterases (CE) in 4 proteins; Auxiliary Activitys (AA) in 2 proteins; Carbohydrate-Binding Modules (CBM) in 11 proteins

GH1 (6): ABVG09_10535 [XCX33069.1]; ABVG09_02990 [XCX34023.1]; ABVG09_08370 [XCX32710.1]; ABVG09_01585 [XCX33773.1]; ABVG09_04160 [XCX34234.1]; ABVG09_03035 [XCX34031.1]
GH2 (1): ABVG09_05830 [XCX34534.1]
GH4 (2): ABVG09_05510 [XCX34478.1]; ABVG09_04155 [XCX34233.1]
GH13 (3): ABVG09_01805 [XCX33812.1]; ABVG09_06675 (fragment) [XCX32413.1]; ABVG09_02210 (TreC) [XCX33885.1]
GH18+CBM12 (1): ABVG09_10335 [XCX33031.1]
GH18+CBM5 (2): ABVG09_09045 [XCX32813.1]; ABVG09_03515 [XCX34118.1]
GH23 (1): ABVG09_08260 [XCX32691.1]
GH28 (2): ABVG09_11775 [XCX33291.1]; ABVG09_11805 [XCX33296.1]
GH32 (1): ABVG09_01475 [XCX33755.1]
GH35 (1): ABVG09_11350 [XCX33215.1]
GH36 (1): ABVG09_05825 [XCX34687.1]
GH38 (2): ABVG09_11895 [XCX33312.1]; ABVG09_12695 [XCX34750.1]
GH43 (1): ABVG09_10825 [XCX33120.1]
GH43+CBM91 (1): ABVG09_11785 [XCX33293.1]
GH65 (1): ABVG09_02020 [XCX33852.1]
GH73 (4): ABVG09_12590 [XCX33416.1]; ABVG09_07755 [XCX32604.1]; ABVG09_12585 [XCX33415.1]; ABVG09_02170 [XCX33877.1]
GH73+CBM50 (1): ABVG09_07150 [XCX32494.1]
GH73+CBM50+CBM50+CBM50+CBM50+CBM50+CBM50 (1): ABVG09_12000 [XCX33332.1]
GH88 (1): ABVG09_11345 [XCX33214.1]
GH92 (1): ABVG09_11910 [XCX33315.1]
GH105 (2): ABVG09_11810 [XCX33297.1]; ABVG09_01005 [XCX33667.1]
GH125 (1): ABVG09_11900 [XCX33313.1]
GH154 (1): ABVG09_11360 [XCX33217.1]
GH170 (2): ABVG09_07220 [XCX32508.1]; ABVG09_03135 [XCX34051.1]
GT2 (10): ABVG09_04305 [XCX34261.1]; ABVG09_01890 [XCX33828.1]; ABVG09_09235 [XCX32846.1]; ABVG09_09305 [XCX32859.1]; ABVG09_09230 [XCX32845.1]; ABVG09_06705 [XCX32417.1]; ABVG09_09225 [XCX32844.1]; ABVG09_01190 [XCX33701.1]; ABVG09_09295 [XCX32857.1]; ABVG09_02725 [XCX33975.1]
GT2+GT2 (1): ABVG09_09245 [XCX32848.1]
GT4 (3): ABVG09_08965 [XCX32798.1]; ABVG09_08970 [XCX32799.1]; ABVG09_04285 [XCX34258.1]
GT8 (2): ABVG09_06275 [XCX34691.1]; ABVG09_06280 [XCX34611.1]
GT28 (1): ABVG09_09470 (MurG) [XCX32886.1]
GT51 (3): ABVG09_07105 [XCX32486.1]; ABVG09_11880 [XCX33309.1]; ABVG09_04105 [XCX34224.1]
GT119 (3): ABVG09_07550 [XCX32566.1]; ABVG09_02750 [XCX33980.1]; ABVG09_06435 [XCX34640.1]
GTnc (1): ABVG09_09300 [XCX32858.1]
PL9 (1): ABVG09_02625 [XCX33956.1]
CE4 (1): ABVG09_03685 [XCX34151.1]
CE8 (1): ABVG09_11795 (fragment) [XCX33295.1]
CE9 (1): ABVG09_07820 (NagA) [XCX32615.1]
CE12 (1): ABVG09_11860 [XCX33305.1]
AA10 (2): ABVG09_09040 [XCX32812.1]; ABVG09_10345 [XCX33033.1]
CBM34+GH13 (1): ABVG09_06525 [XCX32385.1]
CBM50 (4): ABVG09_07415 [XCX32543.1]; ABVG09_07855 [XCX32619.1]; ABVG09_08160 [XCX32672.1]; ABVG09_02450 [XCX33925.1]

This is Enterococcus lactis SF68.